Malonyl-CoA biosynthesis in Limosilactobacillus reuteri subsp. reuteri

Class: Lipid metabolism. Proteins placed by automatic annotation (unreviewed entries).

Sub-pathway: malonyl-CoA from acetyl-CoA
Step 1 of 1: biotin carboxylase (EC 6.3.4.14). Genes: Lreu_0984 (A5VK71)
  N(6)-biotinyl-L-lysyl-[protein] + hydrogencarbonate + ATP = N(6)-carboxybiotinyl-L-lysyl-[protein] + ADP + phosphate + H(+) [RHEA:13501]
Step 1 of 1: acetyl-CoA carboxytransferase (EC 2.1.3.15). Genes: Lreu_0982 (A5VK69)
  N(6)-carboxybiotinyl-L-lysyl-[protein] + acetyl-CoA = N(6)-biotinyl-L-lysyl-[protein] + malonyl-CoA [RHEA:54728]
